Thiamine metabolism - Thermobaculum terrenum
KEGG pathway ttr00730
Organism: Thermobaculum terrenum (Prokaryotes > Bacteria > Chloroflexota > Thermobaculum)
Projected from a reference pathway through KEGG orthologs, so not all of it need apply to this organism.
Class: Metabolism > Metabolism of cofactors and vitamins

## Thiamine salvage pathway, HMP/HET => TMP (module M00899, complete in this genome)
1. 5-(2-Hydroxyethyl)-4-methylthiazole => 4-Methyl-5-(2-phosphooxyethyl)thiazole. ATP + 5-(2-Hydroxyethyl)-4-methylthiazole <=> ADP + 4-Methyl-5-(2-phosphooxyethyl)thiazole (R04448, EC 2.7.1.50). Catalysed by hydroxyethylthiazole kinase: Tter_0648.
2. New starting compound: 4-Amino-5-hydroxymethyl-2-methylpyrimidine => 4-Amino-2-methyl-5-(phosphooxymethyl)pyrimidine. ATP + 4-Amino-5-hydroxymethyl-2-methylpyrimidine <=> ADP + 4-Amino-2-methyl-5-(phosphooxymethyl)pyrimidine (R03471, EC 2.7.1.49). Catalysed by hydroxymethylpyrimidine/phosphomethylpyrimidine kinase: Tter_0647.
3. 4-Amino-2-methyl-5-(phosphooxymethyl)pyrimidine => 4-Amino-5-hydroxymethyl-2-methylpyrimidine diphosphate. ATP + 4-Amino-2-methyl-5-(phosphooxymethyl)pyrimidine <=> ADP + 4-Amino-5-hydroxymethyl-2-methylpyrimidine diphosphate (R04509, EC 2.7.4.7). Catalysed by hydroxymethylpyrimidine/phosphomethylpyrimidine kinase: Tter_0647.
4. 4-Amino-5-hydroxymethyl-2-methylpyrimidine diphosphate + 4-Methyl-5-(2-phosphooxyethyl)thiazole => Thiamin monophosphate. 4-Amino-5-hydroxymethyl-2-methylpyrimidine diphosphate + 4-Methyl-5-(2-phosphooxyethyl)thiazole <=> Diphosphate + Thiamin monophosphate (R03223, EC 2.5.1.3). Catalysed by thiamine-phosphate pyrophosphorylase: Tter_0645, Tter_1223.

## Thiamine biosynthesis, archaea, AIR (+ NAD+) => TMP/TPP (module M00896, partly present)
1. Glycine + NAD+ => ADP-5-ethyl-4-methylthiazole-2-carboxylate. Reaction R12026. No gene is listed for this step.
2. ADP-5-ethyl-4-methylthiazole-2-carboxylate => 2-(2-Carboxy-4-methylthiazol-5-yl)ethyl phosphate. Reaction R10711. No gene is listed for this step.
3. New starting compound: Aminoimidazole ribotide => 4-Amino-2-methyl-5-(phosphooxymethyl)pyrimidine. Reaction R03472. No gene is listed for this step.
4. 4-Amino-2-methyl-5-(phosphooxymethyl)pyrimidine => 4-Amino-5-hydroxymethyl-2-methylpyrimidine diphosphate. Reaction R04509 (Tter_0647), as in step 3 of module M00899.
5. 4-Amino-5-hydroxymethyl-2-methylpyrimidine diphosphate + 2-(2-Carboxy-4-methylthiazol-5-yl)ethyl phosphate => Thiamin monophosphate. 4-Amino-5-hydroxymethyl-2-methylpyrimidine diphosphate + 2-(2-Carboxy-4-methylthiazol-5-yl)ethyl phosphate <=> Thiamin monophosphate + Diphosphate + CO2 (R10712, EC 2.5.1.3). Catalysed by thiamine-phosphate pyrophosphorylase: Tter_0645, Tter_1223.
6. Thiamin monophosphate => Thiamin diphosphate. ATP + Thiamin monophosphate <=> ADP + Thiamin diphosphate (R00617, EC 2.7.4.16). Catalysed by thiamine-monophosphate kinase: Tter_0646.

## Further reactions
- Thiamin monophosphate => Thiamine. Thiamin monophosphate + H2O <=> Thiamine + Orthophosphate (R02135, EC 3.1.3.1). Catalysed by alkaline phosphatase: Tter_2306.
- Thiamine => Thiamin diphosphate. ATP + Thiamine <=> AMP + Thiamin diphosphate (R00619, EC 2.7.6.2). Catalysed by thiamine pyrophosphokinase: Tter_1225.
- Thiamin diphosphate => Thiamin triphosphate. Thiamin diphosphate + ADP <=> Thiamin triphosphate + AMP (R11319, EC 2.7.4.3). Catalysed by adenylate kinase: Tter_0736.
- Thiamine => 4-Amino-5-hydroxymethyl-2-methylpyrimidine + 5-(2-Hydroxyethyl)-4-methylthiazole. Thiamine + H2O <=> 4-Amino-5-hydroxymethyl-2-methylpyrimidine + 5-(2-Hydroxyethyl)-4-methylthiazole + H+ (R02133, EC 3.5.99.2). Catalysed by thiaminase (transcriptional activator TenA): Tter_0644, Tter_2438.
- 4-Amino-5-aminomethyl-2-methylpyrimidine => 4-Amino-5-hydroxymethyl-2-methylpyrimidine. 4-Amino-5-aminomethyl-2-methylpyrimidine + H2O <=> 4-Amino-5-hydroxymethyl-2-methylpyrimidine + Ammonia (R09993, EC 3.5.99.2). Catalysed by thiaminase (transcriptional activator TenA): Tter_0644, Tter_2438.
- D-Glyceraldehyde 3-phosphate + Pyruvate => 1-Deoxy-D-xylulose 5-phosphate. Pyruvate + D-Glyceraldehyde 3-phosphate <=> 1-Deoxy-D-xylulose 5-phosphate + CO2 (R05636, EC 2.2.1.7). Catalysed by 1-deoxy-D-xylulose-5-phosphate synthase: Tter_1852.
- [Enzyme]-cysteine + L-Cysteine => [Enzyme]-S-sulfanylcysteine. [Enzyme]-cysteine + L-Cysteine <=> [Enzyme]-S-sulfanylcysteine + L-Alanine (R07460, EC 2.8.1.7). Catalysed by cysteine desulfurase: Tter_1343, Tter_1551.

## Modules complete in this genome
- Thiamine salvage pathway, HMP/HET => TMP (M00899)
